Pathway: Protein export - Urbifossiella limnaea
KEGG pathway uli03060
Organism: Urbifossiella limnaea (Prokaryotes > Bacteria > Planctomycetota > Urbifossiella)
Genes are placed on KEGG's reference pathway by orthology. The organism may not use every step.
Only part of this genome's gene assignments is listed here.
Class: Genetic Information Processing > Folding, sorting and degradation

The protein export is the active transport of proteins from the cytoplasm to the exterior of the cell, or to the periplasmic compartment in Gram-negative bacteria. The sec dependent pathway is the general protein export system that transports newly synthesized proteins into or across the cell membrane. The translocation channel is formed from a conserved trimeric membrane protein complex, called the Sec61/SecY complex. The twin-arginine translocation (Tat) pathway is another protein transport system that transports folded proteins in bacteria, archaea, and chloroplasts. Many Tat systems comprise three functionally different membrane proteins, TatA, TatB, and TatC, but TatA and TatE seem to have overlapping functions, with TatA having by far the more important role.

Genes:
  arsA_1 (ETAA1_29590): arsenite/tail-anchored protein-transporting ATPase [K01551; EC 7.3.2.7, 7.3.-.-]
  arsA_2 (ETAA1_37370): arsenite/tail-anchored protein-transporting ATPase [K01551; EC 7.3.2.7, 7.3.-.-]
  ETAA1_10450: preprotein translocase subunit SecA [K03070; EC 7.4.2.8]
  ETAA1_15890: preprotein translocase subunit SecA [K03070; EC 7.4.2.8]
  ETAA1_43940: preprotein translocase subunit SecG [K03075]
  secY (ETAA1_21470): Protein translocase subunit SecY [K03076]
  lspA (ETAA1_59490): signal peptidase II [K03101; EC 3.4.23.36]
  ffh (ETAA1_27250): Signal recognition particle protein [K03106; EC 3.6.5.4]
  ftsY (ETAA1_30750): Signal recognition particle receptor FtsY [K03110]
  tatAd (ETAA1_21910): sec-independent protein translocase protein TatA [K03116]
  tatC2 (ETAA1_43840): sec-independent protein translocase protein TatC [K03118]
  ETAA1_30340: preprotein translocase subunit YajC [K03210]
  yidC (ETAA1_42210): Membrane protein insertase YidC [K03217]
  ETAA1_30350: bifunctional preprotein translocase subunit SecD/SecF [K12257]
